Pathway: Nucleotide excision repair - Capnocytophaga leadbetteri
KEGG pathway clk03420
Organism: Capnocytophaga leadbetteri (Prokaryotes > Bacteria > Bacteroidota > Capnocytophaga)
Derived from the reference map by orthology, which does not show that the pathway is active here.
Class: Genetic Information Processing > Replication and repair

Nucleotide excision repair (NER) is a mechanism to recognize and repair bulky DNA damage caused by compounds, environmental carcinogens, and exposure to UV-light. In humans hereditary defects in the NER pathway are linked to at least three diseases: xeroderma pigmentosum (XP), Cockayne syndrome (CS), and trichothiodystrophy (TTD). The repair of damaged DNA involves at least 30 polypeptides within two different sub-pathways of NER known as transcription-coupled repair (TCR-NER) and global genome repair (GGR-NER). TCR refers to the expedited repair of lesions located in the actively transcribed strand of genes by RNA polymerase II (RNAP II). In GGR-NER the first step of damage recognition involves XPC-hHR23B complex together with XPE complex (in prokaryotes, uvrAB complex). The following steps of GGR-NER and TCR-NER are similar.

Genes
- mfd (CGC53_09870): transcription-repair coupling factor [K03723; EC 5.6.2.4]
- CGC53_08685: excinuclease ABC subunit
- CGC53_09880: excinuclease ABC subunit
- CGC53_07545: excinuclease ABC subunit
- CGC53_03420: excinuclease ABC subunit
